Benzoate degradation - Shewanella psychromarinicola
KEGG pathway spsr00362
Organism: Shewanella psychromarinicola (Prokaryotes > Bacteria > other Gammaproteobacteria > Shewanella)
Genes are placed on KEGG's reference pathway by orthology. The organism may not use every step.
Class: Metabolism > Xenobiotics biodegradation and metabolism

Reactions:
- Cyclohexane-1-carboxylate => trans-4-Hydroxycyclohexanecarboxylate. Cyclohexane-1-carboxylate + 2 Reduced ferredoxin + Oxygen + 2 H+ <=> trans-4-Hydroxycyclohexanecarboxylate + 2 Oxidized ferredoxin + H2O (R13327, EC 1.14.15.40). Catalysed by ferredoxin, 2Fe-2S: fdx (EGC80_18980).
- 3-Oxoadipyl-CoA => Succinyl-CoA + Acetyl-CoA. Succinyl-CoA + Acetyl-CoA <=> CoA + 3-Oxoadipyl-CoA (R00829, EC 2.3.1.16). Catalysed by acetyl-CoA acyltransferase: fadA (EGC80_05010), fadI (EGC80_12355), EGC80_15770.
- 2-Carboxy-2,5-dihydro-5-oxofuran-2-acetate <=> 2-Oxo-2,3-dihydrofuran-5-acetate. 2-Carboxy-2,5-dihydro-5-oxofuran-2-acetate <=> 2-Oxo-2,3-dihydrofuran-5-acetate + CO2 (R03470, EC 4.1.1.44). Catalysed by 4-carboxymuconolactone decarboxylase: EGC80_04150.
- 3-Hydroxypimeloyl-CoA => 3-Oxopimeloyl-CoA. 3-Hydroxypimeloyl-CoA + NAD+ <=> 3-Oxopimeloyl-CoA + NADH + H+ (R05305, EC 1.1.1.35). Catalysed by 3-hydroxyacyl-CoA dehydrogenase / enoyl-CoA hydratase / 3-hydroxybutyryl-CoA epimerase: fadJ (EGC80_12360); 3-hydroxyacyl-CoA dehydrogenase / enoyl-CoA hydratase / 3-hydroxybutyryl-CoA epimerase / enoyl-CoA isomerase: fadB (EGC80_05015).
- 3-Oxopimeloyl-CoA => Glutaryl-CoA. 3-Oxopimeloyl-CoA + CoA <=> Glutaryl-CoA + Acetyl-CoA (R05586, EC 2.3.1.16). Catalysed by acetyl-CoA acyltransferase: fadA, fadI, EGC80_15770.
- Crotonoyl-CoA => (S)-3-Hydroxybutanoyl-CoA. (S)-3-Hydroxybutanoyl-CoA <=> Crotonoyl-CoA + H2O (R03026, EC 4.2.1.17). Catalysed by 3-hydroxyacyl-CoA dehydrogenase / enoyl-CoA hydratase / 3-hydroxybutyryl-CoA epimerase: fadJ; 3-hydroxyacyl-CoA dehydrogenase / enoyl-CoA hydratase / 3-hydroxybutyryl-CoA epimerase / enoyl-CoA isomerase: fadB.
- Acetoacetyl-CoA => Acetyl-CoA. 2 Acetyl-CoA <=> CoA + Acetoacetyl-CoA (R00238, EC 2.3.1.16, 2.3.1.9). Catalysed by acetyl-CoA C-acetyltransferase: EGC80_15770, EGC80_19675; acetyl-CoA acyltransferase: fadA, fadI, EGC80_15770.
- Glutaconyl-1-CoA => Crotonoyl-CoA. Glutaconyl-1-CoA <=> Crotonoyl-CoA + CO2 (R03028, EC 1.3.8.6, 7.2.4.5). Catalysed by carboxybiotin decarboxylase: EGC80_21040.
